# Protein biosynthesis > ribosome biogenesis > large ribosomal subunit (LSU) > LSU proteome > component RPL34

Organism: Panicum hallii
Source: MapMan bin assignment (PLAZA 5.0)

Genes assigned to this bin (4):
Pahal.2G263600 Pahal.6G038600 Pahal.6G214000 Pahal.7G177500

Identifier: 17.1.2.1.34
Parent bin: Protein biosynthesis > ribosome biogenesis > large ribosomal subunit (LSU) > LSU proteome
